Biosynthesis of various plant secondary metabolites - Sinirhodobacter sp. HNIBRBA609
KEGG pathway sinr00999
Organism: Sinirhodobacter sp. HNIBRBA609 (Prokaryotes > Bacteria > Alphaproteobacteria > Paenirhodobacter)
Derived from the reference map by orthology, which does not show that the pathway is active here.
Class: Metabolism > Biosynthesis of other secondary metabolites

Reactions
* L-Methionine => S-Adenosyl-L-methionine. Orthophosphate + Diphosphate + S-Adenosyl-L-methionine <=> ATP + L-Methionine + H2O (R00177, EC 2.5.1.6). Catalysed by S-adenosylmethionine synthetase: metK (O5O51_05130).
* cis-beta-D-Glucosyl-2-hydroxycinnamate => cis-2-Hydroxycinnamate. cis-beta-D-Glucosyl-2-hydroxycinnamate + H2O <=> cis-2-Hydroxycinnamate + D-Glucose (R04998, EC 3.2.1.21). Catalysed by beta-glucosidase: O5O51_06420.
* 3-Dehydroshikimate => 3,5-Dehydroshikimate. 3-Dehydroshikimate + NADP+ <=> 3,5-Dehydroshikimate + NADPH + H+ (R12885, EC 1.1.1.25). Catalysed by shikimate dehydrogenase: O5O51_15650.
